Organism: Neolentinus lepideus HHB14362 ss-1. Proteins placed by automatic annotation (unreviewed entries).

Other members. Genes: NEOLEDRAFT_1142172 (A0A165NAJ7)

Pathway: biotin biosynthesis (cofactor biosynthesis) in Neolentinus lepideus HHB14362 ss-1.
